Transport in Xanthomonas citri pv vignicola CFBP7111
Subsystem of EMBL GEMs Xanthomonas citri pv vignicola CFBP7111, a genome-scale metabolic model of Xanthomonas citri pv vignicola CFBP7111. It holds 59 reactions and 43 genes.
The model file names no subsystems; reactions are grouped by the subsystem or pathway that their identifiers have in BiGG, VMH, KEGG or MetaCyc, so a group may be only a fragment of its pathway.

- H+ [extracellular space] + 2 Hydroxymethyl phenol [extracellular space] ⇌ H+ [cytosol] + 2 Hydroxymethyl phenol [cytosol]. 2  hydroxymethyl phenol transport inout via proton symport, no gene assigned.
- H+ [extracellular space] + 2-Phosphoglycolate [extracellular space] ⇌ 2-Phosphoglycolate [cytosol] + H+ [cytosol]. 2 Phosphoglycolate transport inout via proton symport, no gene assigned.
- 4-Aminobenzoate [extracellular space] ⇌ 4-Aminobenzoate [cytosol]. 4 aminobenzoate extracellular to cytosol, no gene assigned.
- Adenosine [extracellular space] + H+ [extracellular space] → Adenosine [cytosol] + H+ [cytosol]. Adenosine transport in via proton symport, encoded by WP_005910804.1.
- L-Arabinose [extracellular space] + H+ [extracellular space] ⇌ L-Arabinose [cytosol] + H+ [cytosol]. L-arabinose transport via proton symport, encoded by WP_089112637.1.
- L-Aspartate [extracellular space] + H+ [extracellular space] ⇌ L-Aspartate [cytosol] + H+ [cytosol]. L aspartate reversible transport via proton symport, encoded by WP_087945304.1.
- Beta-Alanine [extracellular space] + H+ [extracellular space] → Beta-Alanine [cytosol] + H+ [cytosol]. Beta Alanine transport in via proton symport, encoded by WP_089111991.1.
- ATP [cytosol] + H2O [cytosol] + Butanesulfonate [extracellular space] → ADP [cytosol] + H+ [cytosol] + Phosphate [cytosol] + Butanesulfonate [cytosol]. Butanesulfonate transport via ABC system, encoded by WP_007972134.1 and WP_089113028.1 and WP_089113029.1.
- Cadmium [cytosol] + H+ [extracellular space] + Potassium [extracellular space] → H+ [cytosol] + Potassium [cytosol] + Cadmium [extracellular space]. Cadminum transport out via antiport, encoded by WP_089112802.1.
- Phosphoenolpyruvate [cytosol] + Cellobiose [extracellular space] → Pyruvate [periplasm] + 6pgg c [cytosol]. Cellobiose transport via PEP:Pyr PTS, no gene assigned.
- Citrate [extracellular space] + H+ [extracellular space] + Nickel [extracellular space] → Citrate [cytosol] + H+ [cytosol] + Nickel [cytosol]. Citrate transport in via Ni complex, no gene assigned.
- Calcium [extracellular space] + Citrate [extracellular space] + H+ [extracellular space] → Calcium [cytosol] + Citrate [cytosol] + H+ [cytosol]. Citrate transport in via Ca complex, encoded by WP_089111775.1.
- Co2+ [cytosol] ⇌ Co2+ [extracellular space]. Cobalt (Co+2) transport via diffusion (extracellular to cytoplasm), encoded by WP_089113520.1.
- H+ [extracellular space] + Chromate [cytosol] → H+ [cytosol] + Chromate [extracellular space]. Chromate transport out via proton antiport, no gene assigned.
- Cytidine [extracellular space] + H+ [extracellular space] → Cytidine [cytosol] + H+ [cytosol]. Cytidine transport in via proton symport, encoded by WP_005910804.1.
- D-Alanine [extracellular space] + H+ [extracellular space] ⇌ D-Alanine [cytosol] + H+ [cytosol]. D-alanine transport via proton symport, encoded by WP_089113620.1.
- H+ [extracellular space] + Dextrin [extracellular space] → H+ [cytosol] + Dextrin [cytosol]. Dextrin transport in via proton symport, no gene assigned.
- H+ [extracellular space] + D-Serine [extracellular space] ⇌ H+ [cytosol] + D-Serine [cytosol]. D-serine transport via proton symport, encoded by WP_089113620.1.
- Ethanolamine [extracellular space] + H+ [extracellular space] → Ethanolamine [cytosol] + H+ [cytosol]. Ethanolamine transport inout via proton symport, encoded by WP_089112303.1.
- ATP [cytosol] + H2O [cytosol] + Ethanesulfonate [extracellular space] → ADP [cytosol] + H+ [cytosol] + Phosphate [cytosol] + Ethanesulfonate [cytosol]. Ethanesulfonate transport via ABC system, encoded by WP_007972134.1 and WP_089113028.1 and WP_089113029.1.
- ATP [cytosol] + H2O [cytosol] + 2 Citrate [extracellular space] + Fe3+ [extracellular space] → ADP [cytosol] + 2 Citrate [cytosol] + Fe3+ [cytosol] + H+ [cytosol] + Phosphate [cytosol]. Iron  III  dicitrate transport via ABC system, encoded by WP_089111722.1 or WP_089111910.1.
- Phosphoenolpyruvate [cytosol] + D-Fructose [extracellular space] → D-Fructose 1-phosphate [cytosol] + Pyruvate [cytosol]. D-fructose transport via PEP:Pyr PTS, encoded by WP_089112247.1 and WP_089112249.1.
- D-Fructose [periplasm] + H+ [periplasm] → D-Fructose [cytosol] + H+ [cytosol]. D-fructose transport in via proton symport (periplasm), encoded by WP_022559518.1.
- D-Galactonate [extracellular space] + H+ [extracellular space] ⇌ D-Galactonate [cytosol] + H+ [cytosol]. D-galactonate transport via proton symport, reversible, no gene assigned.
- H+ [extracellular space] + D Galactarate [extracellular space] → H+ [cytosol] + D Galactarate [cytosol]. Galactarate transport in via proton symport, encoded by WP_089111815.1.
- D-Galactose [extracellular space] + H+ [extracellular space] → D-Galactose [cytosol] + H+ [cytosol]. D galactose transport in via proton symport, encoded by WP_008576532.1 or WP_089112637.1.
- Phosphoenolpyruvate [cytosol] + Galactitol [extracellular space] → Galactitol 1-phosphate [cytosol] + Pyruvate [cytosol]. Galactitol transport via PEP:Pyr PTS, no gene assigned.
- D-Galacturonate [extracellular space] + H+ [extracellular space] ⇌ D-Galacturonate [cytosol] + H+ [cytosol]. D-galacturonate transport via proton symport, reversible, encoded by WP_089111337.1.
- D-Glucuronate [extracellular space] + H+ [extracellular space] ⇌ D-Glucuronate [cytosol] + H+ [cytosol]. D-glucuronate transport via proton symport, reversible, encoded by WP_088412073.1 or WP_089111337.1.
- L-Glutamate [extracellular space] + H+ [extracellular space] ⇌ L-Glutamate [cytosol] + H+ [cytosol]. L glutamate transport via proton symport  reversible, encoded by WP_087945304.1.
- Glycine betaine [extracellular space] + H+ [extracellular space] ⇌ Glycine betaine [cytosol] + H+ [cytosol]. Glycine betaine transport via proton symport, reversible, no gene assigned.
- H+ [periplasm] + Hexadecanoate (n-C16:0) [periplasm] → H+ [cytosol] + Hexadecanoate (n-C16:0) [cytosol]. Hexadecanoate transport via proton symport, encoded by WP_022559183.1 or WP_089111254.1.
- ATP [cytosol] + H2O [cytosol] + Hexanesulfonate [extracellular space] → ADP [cytosol] + H+ [cytosol] + Phosphate [cytosol] + Hexanesulfonate [cytosol]. Hexanesulfonate transport via ABC system, encoded by WP_007972134.1 and WP_089113028.1 and WP_089113029.1.
- H+ [extracellular space] + L-Histidine [extracellular space] ⇌ H+ [cytosol] + L-Histidine [cytosol]. L histidine reversible transport via proton symport, encoded by WP_022560065.1.
- H+ [extracellular space] + 4-Hydroxyphenylacetate [extracellular space] ⇌ H+ [cytosol] + 4-Hydroxyphenylacetate [cytosol]. Ydroxyphenylacetate transport in via proton symporter, encoded by WP_089113414.1.
- H+ [extracellular space] + Myo-Inositol [extracellular space] ⇌ H+ [cytosol] + Myo-Inositol [cytosol]. Inositol transport in via proton symport, no gene assigned.
- ATP [cytosol] + H2O [cytosol] + Isethionate [extracellular space] → ADP [cytosol] + H+ [cytosol] + Phosphate [cytosol] + Isethionate [cytosol]. Isethionate transport via ABC system, encoded by WP_007972134.1 and WP_089113028.1 and WP_089113029.1.
- Potassium [extracellular space] → Potassium [cytosol]. Potassium transport via uniport (facilitated diffusion), encoded by WP_007974497.1.
- ATP [cytosol] + H2O [cytosol] + Maltohexaose [extracellular space] → ADP [cytosol] + H+ [cytosol] + Maltohexaose [cytosol] + Phosphate [cytosol]. Maltohexaose transport via ABC system, no gene assigned.
- H+ [periplasm] + L-Malate [periplasm] ⇌ H+ [cytosol] + L-Malate [cytosol]. Malate transport via diffusion (periplasm to cytosol), no gene assigned.
- ATP [cytosol] + H2O [cytosol] + Mannotetraose [extracellular space] → ADP [cytosol] + H+ [cytosol] + Phosphate [cytosol] + Mannotetraose [cytosol]. Mannotetraose transport via ABC transporter, no gene assigned.
- ATP [cytosol] + H2O [cytosol] + L-Methionine [extracellular space] → ADP [cytosol] + H+ [cytosol] + L-Methionine [cytosol] + Phosphate [cytosol]. L-methionine transport via ABC system, encoded by WP_057658969.1 and WP_089111625.1 and WP_089111626.1.
- Magnesium [extracellular space] → Magnesium [cytosol]. Magnesium transport in/out via permease (no H+), encoded by WP_003487859.1 or WP_007965104.1 or WP_089113520.1.
- H+ [extracellular space] + Mn2+ [extracellular space] → H+ [cytosol] + Mn2+ [cytosol]. Manganese transport in via proton symport, encoded by WP_007964370.1.
- ATP [cytosol] + H2O [cytosol] + Methanesulfonate [extracellular space] → ADP [cytosol] + H+ [cytosol] + Methanesulfonate [cytosol] + Phosphate [cytosol]. Methanesulfonate transport via ABC system, encoded by WP_007972134.1 and WP_089113028.1 and WP_089113029.1.
- H+ [periplasm] + Octadecanoate (n-C18:0) [periplasm] → H+ [cytosol] + Octadecanoate (n-C18:0) [cytosol]. Octadecanoate transport via proton symport, encoded by WP_089113408.1.
- H+ [periplasm] + Octadecenoate (n-C18:1) [periplasm] → H+ [cytosol] + Octadecenoate (n-C18:1) [cytosol]. Octadecenoate transport via proton symport, encoded by WP_089113408.1.
- ATP [cytosol] + H2O [cytosol] + Phosphate [extracellular space] → ADP [cytosol] + H+ [cytosol] + 2 Phosphate [cytosol]. Phosphate transport via ABC system (EC 3.6.3.27), encoded by WP_005913798.1 and WP_005913799.1 and WP_007971998.1 and WP_042805584.1.
- ATP [cytosol] + H2O [cytosol] + Putrescine [extracellular space] → ADP [cytosol] + H+ [cytosol] + Phosphate [cytosol] + Putrescine [cytosol]. Putrescine transport via ABC system (EC 3.6.3.31), encoded by WP_089112265.1 and WP_089112268.1 and WP_089112269.1 and WP_089112270.1.
- Putrescine [cytosol] + Agmatine [periplasm] ⇌ Agmatine [cytosol] + Putrescine [periplasm]. Agmatine/putrescine antiporter (periplasm), no gene assigned.
- H+ [extracellular space] + Shikimate [extracellular space] ⇌ H+ [cytosol] + Shikimate [cytosol]. SKMt2, encoded by WP_007972338.1.
- H+ [extracellular space] + Sulfate [extracellular space] → H+ [cytosol] + Sulfate [cytosol]. Sulfate transport in via proton symport, encoded by WP_089111575.1.
- Sulfur [extracellular space] ⇌ Sulfur [cytosol]. Sulfur diffusion, spontaneous (no gene).
- ATP [cytosol] + H2O [cytosol] + Sulfoacetate [extracellular space] → ADP [cytosol] + H+ [cytosol] + Phosphate [cytosol] + Sulfoacetate [cytosol]. Sulfoacetate transport via ABC system, encoded by WP_007972134.1 and WP_089113028.1 and WP_089113029.1.
- ATP [cytosol] + H2O [cytosol] + Taurine [extracellular space] → ADP [cytosol] + H+ [cytosol] + Phosphate [cytosol] + Taurine [cytosol]. Taurine transport via ABC system (EC 3.6.3.36), encoded by WP_007972134.1 and WP_089113028.1 and WP_089113029.1.
- H+ [extracellular space] + Thymidine [extracellular space] → H+ [cytosol] + Thymidine [cytosol]. Thymidine transport in via proton symport, encoded by WP_005910804.1.
- ATP [cytosol] + H2O [cytosol] + Xylan (4 backbone units, 1 glcur side chain) [extracellular space] → ADP [cytosol] + H+ [cytosol] + Phosphate [cytosol] + Xylan (4 backbone units, 1 glcur side chain) [cytosol]. Oligo-xylan ABC transport, no gene assigned.
- H+ [extracellular space] + D-Xylose [extracellular space] → H+ [cytosol] + D-Xylose [cytosol]. D-xylose transport in via proton symport, encoded by WP_089112637.1.
- Zinc [cytosol] + H+ [extracellular space] + Potassium [extracellular space] → H+ [cytosol] + Potassium [cytosol] + Zinc [extracellular space]. Zinc transport out via antiport, encoded by WP_089112802.1.

Genes: WP_005910804.1, WP_089112637.1, WP_087945304.1, WP_089111991.1, WP_007972134.1, WP_089113028.1, WP_089113029.1, WP_089112802.1, WP_089111775.1, WP_089113520.1, WP_089113620.1, WP_089112303.1, WP_089111722.1, WP_089111910.1, WP_089112247.1, WP_089112249.1, WP_022559518.1, WP_089111815.1, WP_008576532.1, WP_089111337.1, WP_088412073.1, WP_022559183.1, WP_089111254.1, WP_022560065.1, WP_089113414.1, WP_007974497.1, WP_057658969.1, WP_089111625.1, WP_089111626.1, WP_003487859.1, WP_007965104.1, WP_007964370.1, WP_089113408.1, WP_005913798.1, WP_005913799.1, WP_007971998.1, WP_042805584.1, WP_089112265.1, WP_089112268.1, WP_089112269.1, WP_089112270.1, WP_007972338.1, WP_089111575.1